Organism: Pochonia chlamydosporia 170. Proteins placed by automatic annotation (unreviewed entries).

Other members. Genes: VFPPC_02100 (A0A179F6Q2), VFPPC_14152 (A0A179F9Z1), VFPPC_07109 (A0A179FAC6), VFPPC_14650 (A0A179FE53), VFPPC_05657 (A0A179FGA6), VFPPC_07527 (A0A179FK27), VFPPC_08398 (A0A179FP93), VFPPC_04549 (A0A179FRP6), VFPPC_04597 (A0A179FRX6), VFPPC_04967 (A0A179FU66), VFPPC_13342 (A0A179FY73), VFPPC_13359 (A0A179FYJ4), VFPPC_02837 (A0A179FZ71), VFPPC_12701 (A0A179G2J7), VFPPC_00733 (A0A179G4W0), VFPPC_01215 (A0A179G6V4), VFPPC_18666 (A0A219ASA9)

Pathway: protein ubiquitination (protein modification) in Pochonia chlamydosporia 170.
